Pathway: N-Glycan biosynthesis - Latimeria chalumnae (coelacanth)
KEGG pathway lcm00510
Organism: Latimeria chalumnae (coelacanth) (Eukaryotes > Animals > Fishes > Coelacanthiformes)
Projected from a reference pathway through KEGG orthologs, so not all of it need apply to this organism.
Class: Metabolism > Glycan biosynthesis and metabolism

## N-glycan biosynthesis, complex type (module M00075, complete in this genome)
(1) (GlcNAc)3 (Man)5 (Asn)1 => (GlcNAc)3 (Man)3 (Asn)1. G00013 + 2 H2O <=> G00014 + 2 alpha-D-Mannose (R05984, EC 3.2.1.114). Catalysed by alpha-mannosidase II: MAN2A1 (102355620), MAN2A2 (102360088).
(2) (GlcNAc)3 (Man)3 (Asn)1 => (GlcNAc)4 (Man)3 (Asn)1. UDP-N-acetyl-D-glucosamine + G00014 <=> UDP + G00015 (R05985, EC 2.4.1.143). Catalysed by alpha-1,6-mannosyl-glycoprotein beta-1,2-N-acetylglucosaminyltransferase: 102345092, MGAT2 (102367380).
(3) (GlcNAc)4 (Man)3 (Asn)1 => (GlcNAc)5 (Man)3 (Asn)1. UDP-N-acetyl-D-glucosamine + G00015 <=> UDP + G00019 (R05986, EC 2.4.1.144). Catalysed by beta-1,4-mannosyl-glycoprotein beta-1,4-N-acetylglucosaminyltransferase: MGAT3B (102355106), 102367673.
(4) From the product of step 2: (GlcNAc)4 (Man)3 (Asn)1 => (GlcNAc)5 (Man)3 (Asn)1. UDP-N-acetyl-D-glucosamine + G00015 <=> UDP + G00020 (R05987, EC 2.4.1.145). Catalysed by alpha-1,3-mannosylglycoprotein beta-1,4-N-acetylglucosaminyltransferase A/B: MGAT4A (102348296), 102366175, MGAT4B (102366272).
(5) (GlcNAc)5 (Man)3 (Asn)1 => (GlcNAc)6 (Man)3 (Asn)1. UDP-N-acetyl-D-glucosamine + G00020 <=> UDP + G00021 (R05991, EC 2.4.1.155). Catalysed by alpha-1,3(6)-mannosylglycoprotein beta-1,6-N-acetyl-glucosaminyltransferase: MGAT5 (102363158); mannosyl alpha-1,6-glycoprotein beta-1,6-N-acetyl-glucosaminyltransferase, isozyme B: MGAT5B (102345205).
(6) (GlcNAc)6 (Man)3 (Asn)1 => (GlcNAc)7 (Man)3 (Asn)1. UDP-N-acetyl-D-glucosamine + G00021 <=> UDP + G00022 (R05992, EC 2.4.1.201). Catalysed by alpha-1,3-mannosylglycoprotein beta-1,4-N-acetylglucosaminyltransferase C: 102346343, MGAT4C (102347820).
(7) From the product of step 2: (GlcNAc)4 (Man)3 (Asn)1 => Core fucose. GDP-L-fucose + G00015 <=> GDP + Core fucose (R05988, EC 2.4.1.68). Catalysed by glycoprotein 6-alpha-L-fucosyltransferase: FUT8 (102348117).
(8) Core fucose => (Gal)2 (GlcNAc)4 (LFuc)1 (Man)3 (Asn)1. 2 UDP-D-galactose + Core fucose <=> 2 UDP + G00017 (R05989, EC 2.4.1.38). Catalysed by beta-1,4-galactosyltransferase 1: 102357329; beta-1,4-galactosyltransferase 2: B4GALT2 (102350195); beta-1,4-galactosyltransferase 3: SI:DKEY-199F5.8 (102367388).
(9) (Gal)2 (GlcNAc)4 (LFuc)1 (Man)3 (Asn)1 => DS 3. 2 CMP-N-acetylneuraminate + G00017 <=> 2 CMP + DS 3 (R05990, EC 2.4.3.1). Catalysed by beta-galactoside alpha-2,6-sialyltransferase (sialyltransferase 1): 102360354.

## N-glycan precursor trimming (module M00073, complete in this genome)
(1) (Glc)3 (GlcNAc)2 (Man)9 (Asn)1 => (Glc)2 (GlcNAc)2 (Man)9 (Asn)1. H2O + G00009 <=> beta-D-Glucose + G00171 (R05979, EC 3.2.1.106). Catalysed by mannosyl-oligosaccharide glucosidase: MOGS (102359377).
(2) (Glc)2 (GlcNAc)2 (Man)9 (Asn)1 => (Glc)1 (GlcNAc)2 (Man)9 (Asn)1. H2O + G00171 <=> D-Glucose + G00010 (R05980, EC 3.2.1.207). Catalysed by mannosyl-oligosaccharide alpha-1,3-glucosidase: GANABB (102352810).
(3) (Glc)1 (GlcNAc)2 (Man)9 (Asn)1 => (GlcNAc)2 (Man)9 (Asn)1. H2O + G00010 <=> D-Glucose + G00011 (R05981, EC 3.2.1.207). Catalysed by mannosyl-oligosaccharide alpha-1,3-glucosidase: GANABB.
(4) (GlcNAc)2 (Man)9 (Asn)1 => (GlcNAc)2 (Man)8 (Asn)1. H2O + G00011 <=> D-Mannose + G10694 (R06722, EC 3.2.1.209). Catalysed by endoplasmic reticulum Man9GlcNAc2 1,2-alpha-mannosidase: MAN1B1B (102347754).
(5) (GlcNAc)2 (Man)8 (Asn)1 => (GlcNAc)2 (Man)5 (Asn)1. G10694 + 3 H2O <=> G00012 + 3 D-Mannose (R12479, EC 3.2.1.113). Catalysed by mannosyl-oligosaccharide alpha-1,2-mannosidase: MAN1C1 (102354592), MAN1A1 (102364126), 102365619, MAN1A2 (102366726).

## N-glycan precursor biosynthesis (module M00055, partly present)
(1) Dolichyl phosphate => N-Acetyl-D-glucosaminyldiphosphodolichol. UDP-N-acetyl-alpha-D-glucosamine + Dolichyl phosphate <=> UMP + N-Acetyl-D-glucosaminyldiphosphodolichol (R05969, EC 2.7.8.15). Catalysed by UDP-N-acetylglucosamine--dolichyl-phosphate N-acetylglucosaminephosphotransferase: DPAGT1 (102347301).
(2) N-Acetyl-D-glucosaminyldiphosphodolichol => N,N'-Chitobiosyldiphosphodolichol. UDP-N-acetyl-D-glucosamine + N-Acetyl-D-glucosaminyldiphosphodolichol <=> UDP + N,N'-Chitobiosyldiphosphodolichol (R05970, EC 2.4.1.141). Catalysed by beta-1,4-N-acetylglucosaminyltransferase: 102362046, ALG13 (102366720); beta-1,4-N-acetylglucosaminyltransferase: ALG14 (102360056).
(3) N,N'-Chitobiosyldiphosphodolichol => (GlcNAc)2 (Man)1 (PP-Dol)1. GDP-D-mannose + N,N'-Chitobiosyldiphosphodolichol <=> GDP + G00003 (R05972, EC 2.4.1.142). Catalysed by beta-1,4-mannosyltransferase: ALG1 (102355761).
(4) (GlcNAc)2 (Man)1 (PP-Dol)1 => (GlcNAc)2 (Man)2 (PP-Dol)1. GDP-D-mannose + G00003 <=> GDP + G00004 (R05973, EC 2.4.1.132). Catalysed by alpha-1,3/alpha-1,6-mannosyltransferase: ALG2 (102353262).
(5) (GlcNAc)2 (Man)2 (PP-Dol)1 => (GlcNAc)2 (Man)3 (PP-Dol)1. GDP-D-mannose + G00004 <=> GDP + G00005 (R06238, EC 2.4.1.257). Catalysed by alpha-1,3/alpha-1,6-mannosyltransferase: ALG2.
(6) (GlcNAc)2 (Man)3 (PP-Dol)1 => (GlcNAc)2 (Man)4 (PP-Dol)1. G00005 + GDP-D-mannose <=> G10526 + GDP (R06127, EC 2.4.1.131). Catalysed by alpha-1,2-mannosyltransferase: ALG11 (102363993).
(7) (GlcNAc)2 (Man)4 (PP-Dol)1 => (GlcNAc)2 (Man)5 (PP-Dol)1. G10526 + GDP-D-mannose <=> G00006 + GDP (R06128, EC 2.4.1.131). Catalysed by alpha-1,2-mannosyltransferase: ALG11.
(8) (GlcNAc)2 (Man)5 (PP-Dol)1 => (GlcNAc)2 (Man)6 (PP-Dol)1. Dolichyl phosphate D-mannose + G00006 <=> Dolichyl phosphate + G10595 (R06258, EC 2.4.1.258). Catalysed by alpha-1,3-mannosyltransferase: ALG3 (102361691).
(9) (GlcNAc)2 (Man)6 (PP-Dol)1 => (GlcNAc)2 (Man)7 (PP-Dol)1. Dolichyl phosphate D-mannose + G10595 <=> Dolichyl phosphate + G10596 (R06259, EC 2.4.1.259). Catalysed by alpha-1,2-mannosyltransferase: ALG9 (102351899).
(10) (GlcNAc)2 (Man)7 (PP-Dol)1 => (GlcNAc)2 (Man)8 (PP-Dol)1. Reaction R06260. No gene is listed for this step.
(11) (GlcNAc)2 (Man)8 (PP-Dol)1 => (GlcNAc)2 (Man)9 (PP-Dol)1. Dolichyl phosphate D-mannose + G10597 <=> Dolichyl phosphate + G00007 (R06261, EC 2.4.1.261). Catalysed by alpha-1,2-mannosyltransferase: ALG9.
(12) From the substrate of step 1: Dolichyl phosphate => Dolichyl beta-D-glucosyl phosphate. UDP-glucose + Dolichyl phosphate <=> UDP + Dolichyl beta-D-glucosyl phosphate (R01005, EC 2.4.1.117). Catalysed by dolichyl-phosphate beta-glucosyltransferase: ALG5 (102367426).
(13) Dolichyl beta-D-glucosyl phosphate + (GlcNAc)2 (Man)9 (PP-Dol)1 => (Glc)1 (GlcNAc)2 (Man)9 (PP-Dol)1. Dolichyl D-glucosyl phosphate + G00007 <=> Dolichyl phosphate + G10598 (R06262, EC 2.4.1.267). Catalysed by alpha-1,3-glucosyltransferase: ALG6 (102367499).
(14) (Glc)1 (GlcNAc)2 (Man)9 (PP-Dol)1 => (Glc)2 (GlcNAc)2 (Man)9 (PP-Dol)1. Dolichyl D-glucosyl phosphate + G10598 <=> Dolichyl phosphate + G10599 (R06263, EC 2.4.1.265). Catalysed by alpha-1,3-glucosyltransferase: ALG8 (102363012).
(15) (Glc)2 (GlcNAc)2 (Man)9 (PP-Dol)1 => (Glc)3 (GlcNAc)2 (Man)9 (PP-Dol)1. Dolichyl D-glucosyl phosphate + G10599 <=> Dolichyl phosphate + G00008 (R06264, EC 2.4.1.256). Catalysed by alpha-1,2-glucosyltransferase: ALG10 (102346649).

## Further reactions
- (Glc)3 (GlcNAc)2 (Man)9 (PP-Dol)1 + Protein asparagine => Dolichyl diphosphate + (Glc)3 (GlcNAc)2 (Man)9 (Asn)1. Protein asparagine + G00008 <=> Dolichyl diphosphate + G00009 (R05976, EC 2.4.99.18). Catalysed by dolichyl-diphosphooligosaccharide---protein glycosyltransferase subunit 4: OST4 (102357756); dolichyl-diphosphooligosaccharide---protein glycosyltransferase: STT3B (102353150), STT3A (102360886); dolichyl-diphosphooligosaccharide---protein glycosyltransferase subunit 1 (ribophorin I): RPN1 (102353194); dolichyl-diphosphooligosaccharide---protein glycosyltransferase subunit 2 (ribophorin II): RPN2 (102362113); dolichyl-diphosphooligosaccharide---protein glycosyltransferase subunit DAD1/OST2: DAD1 (102347331); dolichyl-diphosphooligosaccharide---protein glycosyltransferase subunit DDOST/WBP1: DDOST (102347998); dolichyl-diphosphooligosaccharide---protein glycosyltransferase subunit MAGT1/TUSC3: TUSC3 (102347982), MAGT1 (102348245); oligosaccharyltransferase complex subunit OSTC: OSTC (102365204); transmembrane protein 258: TMEM258 (102348615); dolichyl-diphosphooligosaccharide--protein glycosyltransferase subunit KCP2: KRTCAP2 (102358899).
- Dolichol => Dolichyl phosphate. CTP + Dolichol <=> CDP + Dolichyl phosphate (R01018, EC 2.7.1.108). Catalysed by dolichol kinase: DOLK (102349892).
- GDP-mannose + Dolichyl phosphate => Dolichyl phosphate D-mannose. GDP-mannose + Dolichyl phosphate <=> GDP + Dolichyl phosphate D-mannose (R01009, EC 2.4.1.83). Catalysed by dolichol-phosphate mannosyltransferase: DPM1 (102352417); dolichol phosphate-mannose biosynthesis regulatory protein: DPM2 (102362585); dolichol-phosphate mannosyltransferase subunit 3: DPM3 (102359635).
- (GlcNAc)2 (Man)5 (Asn)1 => (GlcNAc)3 (Man)5 (Asn)1. UDP-N-acetyl-D-glucosamine + G00012 <=> UDP + G00013 (R05983, EC 2.4.1.101). Catalysed by alpha-1,3-mannosyl-glycoprotein beta-1,2-N-acetylglucosaminyltransferase: MGAT1B (102366347).
- Dolichyl diphosphate => Dolichyl phosphate. Dolichyl diphosphate + H2O <=> Dolichyl phosphate + Orthophosphate (R01004, EC 3.6.1.43). Catalysed by dolichyldiphosphatase: DOLPP1 (102350950).
- Polyprenol => Dolichol. Dolichol + NADP+ <=> Polyprenol + NADPH + H+ (R12299, EC 1.3.1.94). Catalysed by 3-oxo-5-alpha-steroid 4-dehydrogenase 3 / polyprenol reductase: SRD5A3 (102363132).
- Polyprenol => ditrans,polycis-Polyprenal. Polyprenol + NAD+ <=> ditrans,polycis-Polyprenal + NADH + H+ (R13402, EC 1.1.1.441). Catalysed by polyprenol dehydrogenase [NAD(P)H]: DHRSX (102346822).
- ditrans,polycis-Polyprenal => Dolichal. Dolichal + NADP+ <=> ditrans,polycis-Polyprenal + NADPH + H+ (R13444, EC 1.3.1.94). Catalysed by 3-oxo-5-alpha-steroid 4-dehydrogenase 3 / polyprenol reductase: SRD5A3.
- Dolichal => Dolichol. Dolichol + NADP+ <=> Dolichal + NADPH + H+ (R13403, EC 1.1.1.441). Catalysed by polyprenol dehydrogenase [NAD(P)H]: DHRSX.

## Interactions and regulation (reference wiring, genes placed by orthology)
- MAN1B1B is linked to MAN1C1 group (MAN1C1, MAN1A1, MAN1A2, 102365619 [MAN1A_C]) (relation type not given).
- MAN1C1 group is linked to MGAT1B (relation type not given).

## Other genes on the map
- ST6GAL2A (102359235): beta-galactoside alpha-2,6-sialyltransferase (sialyltransferase 2) [K00779; EC 2.4.3.1]

## Modules complete in this genome
- N-glycosylation by oligosaccharyltransferase (M00072)
- N-glycan precursor trimming (M00073)
- N-glycan biosynthesis, complex type (M00075)
